Sulfurovum indicum ST-419
=========================

Carbohydrate-active enzymes of this genome, by CAZy family (locus or protein name [GenBank protein]).
Taxonomy ID: 2779528
Lineage: cellular organisms; Bacteria; Campylobacterota; Epsilonproteobacteria; Campylobacterales; Sulfurovaceae; Sulfurovum
Glycoside Hydrolases (GH) in 6 proteins; GlycosylTransferases (GT) in 28 proteins; Polysaccharide Lyases (PL) in 1 proteins; Carbohydrate Esterases (CE) in 2 proteins; Carbohydrate-Binding Modules (CBM) in 1 proteins

GH3
  IMZ28_08800 [QOR61528.1]
GH9
  IMZ28_07475 [QOR61288.1]
GH20
  IMZ28_09605 [QOR61678.1]
GH23
  IMZ28_08220 [QOR63019.1]
  IMZ28_05455 [QOR62910.1]
GH103
  IMZ28_06460 [QOR62997.1]
GT2
  IMZ28_09115 [QOR61590.1]
  IMZ28_05665 [QOR60954.1]
  IMZ28_00160 [QOR61942.1]
  IMZ28_01650 [QOR62208.1]
  IMZ28_03890 [QOR62621.1]
GT4
  IMZ28_02310 [QOR62330.1]
  IMZ28_00175 [QOR61945.1]
  IMZ28_00195 [QOR61949.1]
  IMZ28_02340 [QOR62335.1]
  IMZ28_10335 [QOR61804.1]
  IMZ28_00245 [QOR61959.1]
  IMZ28_02320 [QOR62331.1]
  IMZ28_10330 [QOR61803.1]
  IMZ28_03880 [QOR62619.1]
  IMZ28_02335 [QOR62334.1]
  IMZ28_00225 [QOR61955.1]
  IMZ28_03935 [QOR62630.1]
GT19
  IMZ28_06075 [QOR61032.1]
GT26
  IMZ28_00250 (fragment) [QOR62935.1]
GT28
  IMZ28_09270 [QOR61619.1]
GT30
  IMZ28_09190 (WaaA) [QOR61604.1]
GT51
  IMZ28_09240 [QOR63029.1]
GT66
  IMZ28_10315 [QOR61800.1]
GT119
  IMZ28_07010 [QOR61203.1]
  IMZ28_09275 [QOR61620.1]
GT121
  IMZ28_03895 [QOR62622.1]
GTnc
  IMZ28_03845 (PseG) [QOR62612.1]
  IMZ28_05670 [QOR60955.1]
PL12
  IMZ28_03930 [QOR62629.1]
CE9
  IMZ28_01090 (NagA) [QOR62941.1]
CE11
  IMZ28_02185 [QOR62307.1]
CBM50+CBM50+CBM50
  IMZ28_00605 [QOR62021.1]